Phosphatidylethanolamine biosynthesis in Rhizobium favelukesii

Class: Phospholipid metabolism. Proteins placed by automatic annotation (unreviewed entries).

Sub-pathway: phosphatidylethanolamine from CDP-diacylglycerol
Step 2 of 2: phosphatidylserine decarboxylase (EC 4.1.1.65). Genes: psd (LPU83_1366, W6R808)
  a 1,2-diacyl-sn-glycero-3-phospho-L-serine + H(+) = a 1,2-diacyl-sn-glycero-3-phosphoethanolamine + CO2 [RHEA:20828]
